Membrane Lipid Metabolism in Thermodesulfobacterium hveragerdense DSM 12571
Subsystem of EMBL GEMs Thermodesulfobacterium hveragerdense DSM 12571, a genome-scale metabolic model of Thermodesulfobacterium hveragerdense DSM 12571. It holds 30 reactions and 5 genes.
The model file names no subsystems; reactions are grouped by the subsystem or pathway that their identifiers have in BiGG, VMH, KEGG or MetaCyc, so a group may be only a fragment of its pathway.

1. Acyl-CoA dehydrogenase (butanoyl-CoA), EC 1.3.99.3
   Butanoyl-CoA + Flavin adenine dinucleotide oxidized ⇌ Crotonoyl-CoA + Flavin adenine dinucleotide reduced  (cytosol)

2. Acyl-CoA dehydrogenase (hexanoyl-CoA), EC 1.3.99.3
   Flavin adenine dinucleotide oxidized + Hexanoyl-CoA (n-C6:0CoA) ⇌ Flavin adenine dinucleotide reduced + Trans-Hex-2-enoyl-CoA  (cytosol)

3. Acyl-CoA dehydrogenase (decanoyl-CoA), EC 1.3.99.3
   Decanoyl-CoA (n-C10:0CoA) + Flavin adenine dinucleotide oxidized ⇌ Trans-Dec-2-enoyl-CoA + Flavin adenine dinucleotide reduced  (cytosol)

4. Acyl-CoA dehydrogenase (octadecanoyl-CoA)
   Flavin adenine dinucleotide oxidized + Stearoyl-CoA (n-C18:0CoA) ⇌ Flavin adenine dinucleotide reduced + Trans-Octadec-2-enoyl-CoA  (cytosol)

5. 3-cis-2-trans-enoyl-CoA isomerase, EC 5.3.3.8
   Octadecenoyl-CoA (n-C18:1CoA) ⇌ Trans-Octadec-2-enoyl-CoA  (cytosol)
   Genes: WP_028840781.1

6. 3-hydroxyacyl-CoA dehydratase (3-hydroxyoctadecanoyl-CoA), EC 4.2.1.134
   (S)-3-Hydroxyoctadecanoyl-CoA ⇌ H2O + Trans-Octadec-2-enoyl-CoA  (cytosol)

7. 3-cis-2-trans-enoyl-CoA isomerase, EC 5.3.3.8
   Tetradecenoyl-CoA (n-C14:1CoA) ⇌ Trans-Tetradec-2-enoyl-CoA  (cytosol)
   Genes: WP_028840781.1

8. 3-hydroxyacyl-CoA dehydratase (3-hydroxytetradecanoyl-CoA), EC 4.2.1.74
   (S)-3-Hydroxytetradecanoyl-CoA ⇌ H2O + Trans-Tetradec-2-enoyl-CoA  (cytosol)

9. 3-cis-2-trans-enoyl-CoA isomerase, EC 5.3.3.8
   Hexadecenoyl-CoA (n-C16:1CoA) ⇌ Trans-Hexadec-2-enoyl-CoA  (cytosol)
   Genes: WP_028840781.1

10. 3-hydroxyacyl-CoA dehydrogenase (3-oxododecanoyl-CoA), EC 1.1.1.35
   (S)-3-Hydroxydodecanoyl-CoA + Nicotinamide adenine dinucleotide → 3-Oxododecanoyl-CoA + H+ + Nicotinamide adenine dinucleotide - reduced  (cytosol)
   Genes: WP_028840781.1

11. 3-hydroxyacyl-CoA dehydrogenase (3-oxotetradecanoyl-CoA), EC 1.1.1.35
   (S)-3-Hydroxytetradecanoyl-CoA + Nicotinamide adenine dinucleotide → 3-Oxotetradecanoyl-CoA + H+ + Nicotinamide adenine dinucleotide - reduced  (cytosol)
   Genes: WP_028840781.1

12. 3-hydroxyacyl-CoA dehydrogenase (3-oxooctadecanoyl-CoA), EC 1.1.1.35
   (S)-3-Hydroxyoctadecanoyl-CoA + Nicotinamide adenine dinucleotide → 3-Oxooctadecanoyl-CoA + H+ + Nicotinamide adenine dinucleotide - reduced  (cytosol)
   Genes: WP_028840781.1

13. Acetyl-CoA acyltransferase (hexadecanoyl-CoA), (r)
   3-Oxooctadecanoyl-CoA + Coenzyme A ⇌ Acetyl-CoA + Palmitoyl-CoA (n-C16:0CoA)  (cytosol)

14. Acetyl-CoA carboxylase, EC 6.4.1.2
   Acetyl-CoA + ATP + Bicarbonate → ADP + H+ + Malonyl-CoA + Phosphate  (cytosol)

15. Malonyl-CoA-ACP transacylase, EC 2.3.1.86
   Acyl carrier protein + Malonyl-CoA ⇌ Coenzyme A + Malonyl-[acyl-carrier protein]  (cytosol)
   Genes: WP_022855603.1 and WP_028841067.1

16. Fatty acid biosynthesis (n-C12:0)
   Acetoacetyl-ACP + 14 H+ + 4 Malonyl-[acyl-carrier protein] + 10 Nicotinamide adenine dinucleotide phosphate - reduced → 4 Acyl carrier protein + 4 CO2 + Dodecanoyl-ACP (n-C12:0ACP) + 5 H2O + 10 Nicotinamide adenine dinucleotide phosphate  (cytosol)

17. Acetyl-CoA ACP transacylase, EC 2.3.1.86
   Acyl carrier protein + Acetyl-CoA ⇌ Acetyl-ACP + Coenzyme A  (cytosol)
   Genes: WP_028840625.1 or WP_028840929.1

18. Beta-ketoacyl-ACP synthase, EC 2.3.1.86
   Acetyl-ACP + H+ + Malonyl-[acyl-carrier protein] → Acyl carrier protein + Acetoacetyl-ACP + CO2  (cytosol)
   Genes: WP_028840625.1 or WP_028840929.1

19. Beta-ketoacyl-ACP synthase (2), EC 2.3.1.180
   Acetyl-CoA + H+ + Malonyl-[acyl-carrier protein] → Acetoacetyl-ACP + CO2 + Coenzyme A  (cytosol)
   Genes: WP_028840625.1 or WP_028840929.1

20. Malonyl-ACP decarboxylase, EC 4.1.1.87
   H+ + Malonyl-[acyl-carrier protein] → Acetyl-ACP + CO2  (cytosol)
   Genes: WP_028840625.1 or WP_028840929.1

21. 3-hydroxyacyl-CoA dehydrogenase (acetoacetyl-CoA), EC 1.1.1.35
   Acetoacetyl-CoA + H+ + Nicotinamide adenine dinucleotide - reduced ⇌ (S)-3-Hydroxybutanoyl-CoA + Nicotinamide adenine dinucleotide  (cytosol)

22. 3-hydroxyacyl-CoA dehydrogenase (acetoacetyl-CoA), EC 1.1.1.35
   (S)-3-Hydroxybutanoyl-CoA + Nicotinamide adenine dinucleotide → Acetoacetyl-CoA + H+ + Nicotinamide adenine dinucleotide - reduced  (cytosol)
   Genes: WP_028840781.1

23. 3-hydroxyacyl-CoA dehydrogenase (3-oxohexanoyl-CoA), EC 1.1.1.35
   3-Oxohexanoyl-CoA + H+ + Nicotinamide adenine dinucleotide - reduced ⇌ (S)-3-Hydroxyhexanoyl-CoA + Nicotinamide adenine dinucleotide  (cytosol)

24. 3-hydroxyacyl-CoA dehydrogenase (3-oxohexanoyl-CoA), EC 1.1.1.35
   (S)-3-Hydroxyhexanoyl-CoA + Nicotinamide adenine dinucleotide → 3-Oxohexanoyl-CoA + H+ + Nicotinamide adenine dinucleotide - reduced  (cytosol)
   Genes: WP_028840781.1

25. 3-hydroxyacyl-CoA dehydrogenase (3-oxooctanoyl-CoA), EC 1.1.1.35
   3-Oxooctanoyl-CoA + H+ + Nicotinamide adenine dinucleotide - reduced ⇌ (S)-3-Hydroxyoctanoyl-CoA + Nicotinamide adenine dinucleotide  (cytosol)

26. 3-hydroxyacyl-CoA dehydrogenase (3-oxooctanoyl-CoA), EC 1.1.1.35
   (S)-3-Hydroxyoctanoyl-CoA + Nicotinamide adenine dinucleotide → 3-Oxooctanoyl-CoA + H+ + Nicotinamide adenine dinucleotide - reduced  (cytosol)
   Genes: WP_028840781.1

27. 3-hydroxyacyl-CoA dehydrogenase (3-oxodecanoyl-CoA), EC 1.1.1.35
   3-Oxodecanoyl-CoA + H+ + Nicotinamide adenine dinucleotide - reduced ⇌ (S)-3-Hydroxydecanoyl-CoA + Nicotinamide adenine dinucleotide  (cytosol)

28. 3-hydroxyacyl-CoA dehydrogenase (3-oxodecanoyl-CoA), EC 1.1.1.35
   (S)-3-Hydroxydecanoyl-CoA + Nicotinamide adenine dinucleotide → 3-Oxodecanoyl-CoA + H+ + Nicotinamide adenine dinucleotide - reduced  (cytosol)
   Genes: WP_028840781.1

29. 3-hydroxyacyl-CoA dehydrogenase (3-oxohexadecanoyl-CoA), EC 1.1.1.35
   3-Oxohexadecanoyl-CoA + H+ + Nicotinamide adenine dinucleotide - reduced ⇌ (S)-3-Hydroxyhexadecanoyl-CoA + Nicotinamide adenine dinucleotide  (cytosol)

30. 3-hydroxyacyl-CoA dehydrogenase (3-oxohexadecanoyl-CoA), EC 1.1.1.35
   (S)-3-Hydroxyhexadecanoyl-CoA + Nicotinamide adenine dinucleotide → 3-Oxohexadecanoyl-CoA + H+ + Nicotinamide adenine dinucleotide - reduced  (cytosol)
   Genes: WP_028840781.1